Organism: Streptomyces azureus. Proteins placed by automatic annotation (unreviewed entries).

Sub-pathway: (S)-ureidoglycolate from allantoate (aminidohydrolase route)
Step 1 of 1: allantoicase (EC 3.5.3.4). Genes: alc (SAZU_1979, A0A0K8PH72)
  allantoate + H2O = (S)-ureidoglycolate + urea [RHEA:11016]

Pathway: (S)-allantoin degradation (nitrogen metabolism) in Streptomyces azureus.
